Protoheme biosynthesis in Halarcobacter anaerophilus

Class: Porphyrin-containing compound metabolism. Proteins placed by automatic annotation (unreviewed entries).

Sub-pathway: protoheme from protoporphyrin-IX
Step 1 of 1: protoporphyrin ferrochelatase (EC 4.98.1.1); coproporphyrin ferrochelatase (EC 4.99.1.9). Genes: hemH (CRV06_13960, A0A4Q0XUZ7)
  heme b + 2 H(+) = protoporphyrin IX + Fe(2+) [RHEA:22584]
  Fe-coproporphyrin III + 2 H(+) = coproporphyrin III + Fe(2+) [RHEA:49572]
